MapMan bin: Cytoskeleton organisation > nuclear dynamics > nuclear envelope to cytoskeleton bridging > actin cytoskeleton connecting factor (SINE)
Species: Cucumis sativus
Database: MapMan bin assignment (MapMan store resource 536)
Identifier: 20.4.1.1
Parent bin: Cytoskeleton organisation > nuclear dynamics > nuclear envelope to cytoskeleton bridging

Genes assigned to this bin (1):
- csav3_4g013310
